MapMan bin: Vesicle trafficking > multi-pathway trafficking regulation > vesicle tethering > RAB5-RAB7-dependent pathway > MON1-CCZ1 RAB7 nucleotide exchange factor complex
Species: Arabidopsis thaliana
Database: MapMan bin assignment (MapMan store resource 532)
Identifier: 22.5.2.5.5
Parent bin: Vesicle trafficking > multi-pathway trafficking regulation > vesicle tethering > RAB5-RAB7-dependent pathway
Child terms with annotated genes: Vesicle trafficking > multi-pathway trafficking regulation > vesicle tethering > RAB5-RAB7-dependent pathway > MON1-CCZ1 RAB7 nucleotide exchange factor complex > component MON1/SAND (1); Vesicle trafficking > multi-pathway trafficking regulation > vesicle tethering > RAB5-RAB7-dependent pathway > MON1-CCZ1 RAB7 nucleotide exchange factor complex > component CCZ1 (2)

Vesicle trafficking > multi-pathway trafficking regulation > vesicle tethering > RAB5-RAB7-dependent pathway > MON1-CCZ1 RAB7 nucleotide exchange factor complex > component MON1/SAND (1):
- AT2G28390 (SAND family protein)

Vesicle trafficking > multi-pathway trafficking regulation > vesicle tethering > RAB5-RAB7-dependent pathway > MON1-CCZ1 RAB7 nucleotide exchange factor complex > component CCZ1 (2):
AT1G16020, AT1G80910
